One subsystem of AGORA2 Achromobacter xylosoxidans ERR2221245, a genome-scale metabolic model of Achromobacter xylosoxidans ERR2221245, version 2.01: 9 reactions and 30 genes.

1. Acetoacetyl Coenzyme A:Acetate Coa-Transferase, EC 6.2.1.16
   Acetoacetate + ATP + Coenzyme A → Acetoacetyl-CoA + AMP + Diphosphate  (cytosol)
   Genes: unknown gene and (ERR2221245.contigs.RAST.CDS.1175 or ERR2221245.contigs.RAST.CDS.495 or ERR2221245.contigs.RAST.CDS.2583 or ERR2221245.contigs.RAST.CDS.3223 or ERR2221245.contigs.RAST.CDS.2423 or ERR2221245.contigs.RAST.CDS.2268 or ERR2221245.contigs.RAST.CDS.4562 or ERR2221245.contigs.RAST.CDS.3453 or ERR2221245.contigs.RAST.CDS.3066 or ERR2221245.contigs.RAST.CDS.259 or ERR2221245.contigs.RAST.CDS.4150 or ERR2221245.contigs.RAST.CDS.1587 or ERR2221245.contigs.RAST.CDS.6204 or ERR2221245.contigs.RAST.CDS.1015 or ERR2221245.contigs.RAST.CDS.2351 or ERR2221245.contigs.RAST.CDS.2502 or ERR2221245.contigs.RAST.CDS.5882 or ERR2221245.contigs.RAST.CDS.5148 or ERR2221245.contigs.RAST.CDS.1159)

2. Acetate Coenzyme A Ligase (ADP-Forming), EC 6.2.1.13
   ATP + Coenzyme A + Propionate → ADP + hydrogenphosphate + Propanoyl-CoA  (cytosol)
   Genes: (ERR2221245.contigs.RAST.CDS.4912 or ERR2221245.contigs.RAST.CDS.1270 or ERR2221245.contigs.RAST.CDS.4882) and ERR2221245.contigs.RAST.CDS.4878

3. 2-Methylcitrate Synthase, EC 2.3.3.5
   Water + Oxaloacetate + Propanoyl-CoA → 2-methylcitrate(3-) + Coenzyme A + proton  (cytosol)
   Genes: ERR2221245.contigs.RAST.CDS.4921

4. 2-methylcitrate dehydratase, EC 4.2.1.79
   2-methylcitrate(3-) → (Z)-but-2-ene-1,2,3-tricarboxylate + Water  (cytosol)
   Genes: ERR2221245.contigs.RAST.CDS.4920 or ERR2221245.contigs.RAST.CDS.686

5. 2-methylisocitrate dehydratase, EC 4.2.1.99
   (Z)-but-2-ene-1,2,3-tricarboxylate + Water → (2S,3R)-3-hydroxybutane-1,2,3-tricarboxylate  (cytosol)

6. methylisocitrate lyase, EC 4.1.3.30
   (2S,3R)-3-hydroxybutane-1,2,3-tricarboxylate ⇌ Pyruvate + Succinate  (cytosol)
   Genes: ERR2221245.contigs.RAST.CDS.4922

7. Phosphate acetyltransferase, EC 2.3.1.8
   hydrogenphosphate + Propanoyl-CoA → Coenzyme A + Propanoyl phosphate  (cytosol)
   Genes: ERR2221245.contigs.RAST.CDS.925 or ERR2221245.contigs.RAST.CDS.6026

8. Propionate kinase, EC 2.7.2.1
   ADP + Propanoyl phosphate ⇌ ATP + Propionate  (cytosol)
   Genes: ERR2221245.contigs.RAST.CDS.924

9. Acetyl Coenzyme A Synthase (Propionate), EC 6.2.1.17
   ATP + Coenzyme A + Propionate → AMP + Propanoyl-CoA + Diphosphate  (cytosol)
   Genes: ERR2221245.contigs.RAST.CDS.4878

Subsystem: Propanoate metabolism